Glutathione metabolism in Duganella guangzhouensis

Class: Sulfur metabolism. Proteins placed by automatic annotation (unreviewed entries).

Member: glutathione gamma-glutamate hydrolase (EC 3.4.19.13); gamma-glutamyltransferase (EC 2.3.2.2). Genes: ggt (GJ699_23695, A0A6I2L710)
  glutathione + H2O = L-cysteinylglycine + L-glutamate [RHEA:28807]
  an S-substituted glutathione + H2O = an S-substituted L-cysteinylglycine + L-glutamate [RHEA:59468]
  an N-terminal (5-L-glutamyl)-[peptide] + an alpha-amino acid = 5-L-glutamyl amino acid + an N-terminal L-alpha-aminoacyl-[peptide] [RHEA:23904]
Member: glutathione gamma-glutamate hydrolase (EC 3.4.19.13); gamma-glutamyltransferase (EC 2.3.2.2). Genes: ggt (GJ699_16760, A0A6I2KZM8)
  an S-substituted glutathione + H2O = an S-substituted L-cysteinylglycine + L-glutamate [RHEA:59468]
  glutathione + H2O = L-cysteinylglycine + L-glutamate [RHEA:28807]
  an N-terminal (5-L-glutamyl)-[peptide] + an alpha-amino acid = 5-L-glutamyl amino acid + an N-terminal L-alpha-aminoacyl-[peptide] [RHEA:23904]
